Organism: Homo sapiens
Evidence: text mining, prediction, high-throughput screens or automatic expansion of pathway diagrams; not curated as such by hand

Text-mined or predicted regulation:
- HMGA1 (High mobility group protein HMG-I/HMG-Y) induces transcription of [this gene product] [ExTRI; PMID 11906180, 12907668]
- SPI1 (Transcription factor PU.1) induces transcription of [this gene product] [ExTRI; PMID 11124259, 8887557]
- AHR (Aryl hydrocarbon receptor) induces transcription of [this gene product] [ExTRI; PMID 12051995]
- PAX5 (Paired box protein Pax-5) induces transcription of [this gene product] [ExTRI; PMID 9722295]
- TBP (TATA-box-binding protein) induces transcription of [this gene product] [ExTRI; PMID 12016223]

Target: GSTM1
Identifier: P09488
Protein name: Glutathione S-transferase Mu 1